Oxidative phosphorylation in Achromobacter agilis

Class: Energy metabolism. Proteins placed by automatic annotation (unreviewed entries).

Member: cytochrome-c oxidase (EC 7.1.1.9). Genes: ccoN1 (AGI3411_03863, A0A446CLJ7), ctaD (AGI3411_04176, A0A446CNE9)
  4 Fe(II)-[cytochrome c] + O2 + 8 H(+)(in) = 4 Fe(III)-[cytochrome c] + 2 H2O + 4 H(+)(out) [RHEA:11436]
Other members. Genes: ccoP (AGI3411_03866, A0A446CLQ9)
